Beta-alanine biosynthesis in Certhia familiaris

Class: Amino-acid biosynthesis. Proteins placed by automatic annotation (unreviewed entries).

Member: dihydropyrimidine dehydrogenase (NADP(+)) (EC 1.3.1.2). Genes: Dpyd (CERFAM_R04076, A0A851RVJ4)
  5,6-dihydrothymine + NADP(+) = thymine + NADPH + H(+) [RHEA:58284]
  5,6-dihydrouracil + NADP(+) = uracil + NADPH + H(+) [RHEA:18093]
